# Protein translocation > peroxisome > importomer translocation system > receptor monoubiquitination system > ubiquitin ligase component Pex12

Organism: Cucumis sativus
Source: MapMan bin assignment (MapMan store resource 536)

Genes assigned to this bin (1):
- csav3_2g009880

Identifier: 23.4.1.3.2
Parent bin: Protein translocation > peroxisome > importomer translocation system > receptor monoubiquitination system
